A KEGG organism pathway
Organism: Mycobacterium kubicae (Prokaryotes > Bacteria > Actinomycetota > Mycobacterium)
Projected from a reference pathway through KEGG orthologs, so not all of it need apply to this organism.

[Reactions]
- 1D-myo-Inositol 3-phosphate => myo-Inositol. 1D-myo-Inositol 3-phosphate + H2O <=> myo-Inositol + Orthophosphate (R01187, EC 3.1.3.25). Catalysed by myo-inositol-1(or 4)-monophosphatase: I2456_09930, I2456_11915, I2456_26750.
- Inositol 1-phosphate => myo-Inositol. Inositol 1-phosphate + H2O <=> myo-Inositol + Orthophosphate (R01185, EC 3.1.3.25). Catalysed by myo-inositol-1(or 4)-monophosphatase: I2456_09930, I2456_11915, I2456_26750.
- 3-Oxopropanoate => Acetyl-CoA. 3-Oxopropanoate + CoA + NAD+ <=> Acetyl-CoA + CO2 + NADH + H+ (R00705, EC 1.2.1.18, 1.2.1.27). Catalysed by malonate-semialdehyde dehydrogenase (acetylating) / methylmalonate-semialdehyde dehydrogenase: I2456_05515.
- 3-Oxopropanoate => Acetyl-CoA. 3-Oxopropanoate + CoA + NADP+ <=> Acetyl-CoA + CO2 + NADPH + H+ (R00706, EC 1.2.1.18). Catalysed by malonate-semialdehyde dehydrogenase (acetylating) / methylmalonate-semialdehyde dehydrogenase: I2456_05515.
- Glycerone phosphate => D-Glyceraldehyde 3-phosphate. D-Glyceraldehyde 3-phosphate <=> Glycerone phosphate (R01015, EC 5.3.1.1). Catalysed by triosephosphate isomerase (TIM): I2456_11045.
- myo-Inositol 4-phosphate => myo-Inositol. myo-Inositol 4-phosphate + H2O <=> myo-Inositol + Orthophosphate (R01186, EC 3.1.3.25). Catalysed by myo-inositol-1(or 4)-monophosphatase: I2456_09930, I2456_11915, I2456_26750.
- D-Glucose 6-phosphate <=> 1D-myo-Inositol 3-phosphate (R07324, EC 5.5.1.4). Catalysed by myo-inositol-1-phosphate synthase: I2456_00400.

[Other genes on the map]
- I2456_06210: acid phosphatase [K21302; EC 3.1.3.64]

This pathway is Inositol phosphate metabolism - Mycobacterium kubicae.
KEGG pathway mku00562
Class: Metabolism > Carbohydrate metabolism
